One subsystem of EMBL GEMs Bordetella trematum H044680328, a genome-scale metabolic model of Bordetella trematum H044680328: 78 reactions and 50 genes.
The model file names no subsystems; reactions are grouped by the subsystem or pathway that their identifiers have in BiGG, VMH, KEGG or MetaCyc, so a group may be only a fragment of its pathway.

1. Adenylate kinase, EC 2.7.4.3
   AMP + ATP ⇌ 2 ADP  (cytosol)
   Genes: adk

2. Adenylate cyclase, EC 4.6.1.1
   ATP → CAMP + Diphosphate  (cytosol)
   Genes: WP_033535052.1

3. 3',5'-cyclic-nucleotide phosphodiesterase, EC 3.1.4.53
   CAMP + H2O → AMP + H+  (cytosol)
   Genes: DY259_RS07210 or DY259_RS00330 or DY259_RS10785

4. AMP nucleosidase, EC 3.2.2.4
   AMP + H2O → Adenine + Alpha-D-Ribose 5-phosphate  (cytosol)
   Genes: DY259_RS11075

5. Adenine deaminase, EC 3.5.4.2
   Adenine + H+ + H2O → Hypoxanthine + Ammonium  (cytosol)
   Genes: DY259_RS06395

6. Hypoxanthine dehydrogenase, EC 1.17.1.4
   H2O + Hypoxanthine + NAD+ → H+ + NADH + Xanthine  (cytosol)
   Genes: DY259_RS08985 or DY259_RS08995 or DY259_RS09000

7. Xanthine dehydrogenase, EC 1.17.1.4
   H2O + NAD+ + Xanthine → H+ + NADH + Urate  (cytosol)
   Genes: DY259_RS08835 or DY259_RS08985 or DY259_RS08995 or DY259_RS09000

8. Xanthine phosphoribosyltransferase, EC 2.4.2.8
   5-Phospho-alpha-D-ribose 1-diphosphate + Xanthine → Diphosphate + Xanthosine 5'-phosphate  (cytosol)
   Genes: DY259_RS06895

9. 5'-nucleotidase (XMP), EC 3.1.3.5
   H2O + Xanthosine 5'-phosphate → Phosphate + Xanthosine  (cytosol)
   Genes: surE

10. Hypoxanthine phosphoribosyltransferase (Hypoxanthine), EC 2.4.2.8
   Hypoxanthine + 5-Phospho-alpha-D-ribose 1-diphosphate → IMP + Diphosphate  (cytosol)
   Genes: DY259_RS06895

11. 5'-nucleotidase (IMP), EC 3.1.3.5
   H2O + IMP → Inosine + Phosphate  (cytosol)
   Genes: surE

12. Insosine kinase, EC 2.7.1.73
   ATP + Inosine → ADP + H+ + IMP  (cytosol)

13. Purine-nucleoside phosphorylase (Deoxyinosine), EC 2.4.2.4
   Deoxyinosine + Phosphate ⇌ 2-Deoxy-D-ribose 1-phosphate + Hypoxanthine  (cytosol)

14. Thymidine phosphorylase, EC 2.4.2.4
   Phosphate + Thymidine ⇌ 2-Deoxy-D-ribose 1-phosphate + Thymine  (cytosol)

15. Adenine phosphoribosyltransferase, EC 2.4.2.8
   Adenine + 5-Phospho-alpha-D-ribose 1-diphosphate → AMP + Diphosphate  (cytosol)
   Genes: DY259_RS01705

16. Ap4A synthetase, EC 2.7.7
   2 ATP + H+ → P1,P4-Bis(5'-adenosyl) tetraphosphate + Diphosphate  (cytosol)
   Genes: lysS

17. Ap4A hydrolase, EC 3.6.1.41
   P1,P4-Bis(5'-adenosyl) tetraphosphate + H2O → 2 ADP + 2 H+  (cytosol)
   Genes: DY259_RS02290

18. ATP amine hydrolysis (spontaneous), EC 3.5.4.18
   ATP + H+ + H2O → ITP + Ammonium  (cytosol)
   Genes: none (spontaneous)

19. Adentylate kinase (ITP)
   AMP + ITP ⇌ ADP + IDP  (cytosol)

20. Nucleoside-triphosphatase (ITP), EC 3.6.1.5
   H2O + ITP → H+ + IDP + Phosphate  (cytosol)
   Genes: rsgA

21. Nucleoside triphosphate pyrophosphorylase (itp), EC 3.6.1.8
   H2O + ITP → H+ + IMP + Diphosphate  (cytosol)
   Genes: rdgB

22. Cytosine deaminase, EC 3.5.4.1
   Cytosine + H+ + H2O → Ammonium + Uracil  (cytosol)
   Genes: DY259_RS18260 or WP_051348230.1

23. Dihydrouracil dehydrogenase (NAD), EC 1.3.1.1
   5,6-dihydrouracil + NAD+ ⇌ H+ + NADH + Uracil  (cytosol)

24. Uracil phosphoribosyltransferase, EC 2.4.2.9
   5-Phospho-alpha-D-ribose 1-diphosphate + Uracil → Diphosphate + UMP  (cytosol)
   Genes: upp

25. 5'-nucleotidase (UMP), EC 3.1.3.5
   H2O + UMP → Phosphate + Uridine  (cytosol)
   Genes: surE or DY259_RS07290

26. Uridine kinase (GTP:Uridine), EC 2.7.1.48
   GTP + Uridine → GDP + H+ + UMP  (cytosol)

27. UMP kinase, EC 2.7.4.4
   ATP + UMP ⇌ ADP + UDP  (cytosol)
   Genes: cmk or pyrH

28. Cytidylate kinase (CMP), EC 2.7.4.25
   ATP + CMP ⇌ ADP + CDP  (cytosol)
   Genes: cmk

29. Nucleoside-diphosphate kinase (ATP:CDP), EC 2.7.4.6
   ATP + CDP ⇌ ADP + CTP  (cytosol)
   Genes: ndk

30. Nucleoside-triphosphatase (CTP), EC 3.6.1.5
   CTP + H2O → CDP + H+ + Phosphate  (cytosol)
   Genes: rsgA

31. Ribonucleoside-diphosphate reductase (CDP), EC 1.17.4.1
   CDP + Reduced thioredoxin → DCDP + H2O + Oxidized thioredoxin  (cytosol)
   Genes: trxA or DY259_RS09355 or (DY259_RS02380 and DY259_RS02385)

32. Cytidylate kinase (dCMP), EC 2.7.4.25
   ATP + DCMP ⇌ ADP + DCDP  (cytosol)
   Genes: cmk

33. Nucleoside-diphosphate kinase (ATP:dCDP), EC 2.7.4.6
   ATP + DCDP ⇌ ADP + DCTP  (cytosol)
   Genes: ndk

34. DCTP deaminase, EC 3.5.4.13
   DCTP + H+ + H2O → DUTP + Ammonium  (cytosol)
   Genes: dcd

35. DUTP diphosphatase, EC 3.6.1.23
   DUTP + H2O → DUMP + H+ + Diphosphate  (cytosol)
   Genes: dut

36. 5'-nucleotidase (dUMP), EC 3.1.3.89
   DUMP + H2O → Deoxyuridine + Phosphate  (cytosol)
   Genes: surE or DY259_RS07290

37. Deoxyuridine kinase (ATP:Deoxyuridine), EC 2.7.1.21
   ATP + Deoxyuridine → ADP + DUMP + H+  (cytosol)

38. Thymidylate synthase, EC 2.1.1.45
   DUMP + 5,10-Methylenetetrahydrofolate → 7,8-Dihydrofolate + DTMP  (cytosol)
   Genes: DY259_RS17850

39. DTMP kinase, EC 2.7.4.9
   ATP + DTMP ⇌ ADP + DTDP  (cytosol)
   Genes: tmk

40. Nucleoside-diphosphate kinase (ATP:dTDP), EC 2.7.4.6
   ATP + DTDP ⇌ ADP + DTTP  (cytosol)
   Genes: ndk

41. 5'-nucleotidase (dTMP), EC 3.1.3.89
   DTMP + H2O → Phosphate + Thymidine  (cytosol)
   Genes: surE or DY259_RS07290

42. Thymidine kinase (ATP:thymidine), EC 2.7.1.21
   ATP + Thymidine → ADP + DTMP + H+  (cytosol)

43. Nucleoside-diphosphate kinase (ATP:dUDP), EC 2.7.4.6
   ATP + DUDP ⇌ ADP + DUTP  (cytosol)
   Genes: ndk

44. Nucleoside triphosphate pyrophosphorylase (dctp), EC 3.6.1.65
   DCTP + H2O → DCMP + H+ + Diphosphate  (cytosol)
   Genes: DY259_RS02130

45. 5'-nucleotidase (dCMP), EC 3.1.3.89
   DCMP + H2O → Deoxycytidine + Phosphate  (cytosol)
   Genes: surE

46. Nucleoside triphosphate pyrophosphorylase (ctp), EC 3.6.1.8
   CTP + H2O → CMP + H+ + Diphosphate  (cytosol)
   Genes: DY259_RS02130

47. Deoxyadenylate kinase, EC 2.7.4.3
   ATP + DAMP ⇌ ADP + DADP  (cytosol)
   Genes: DY259_RS19740 or adk

48. Nucleoside-diphosphate kinase (ATP:dADP), EC 2.7.4.6
   ATP + DADP ⇌ ADP + DATP  (cytosol)
   Genes: ndk

49. Diguanylate cyclase
   2 GTP → 2 Diphosphate + Cyclic diguanosine monophosphate  (cytosol)
   Genes: DY259_RS06320 or DY259_RS08495 or DY259_RS08500 or DY259_RS08635 or siaD or DY259_RS03235 or DY259_RS03230 or risA or WP_038855177.1 or DY259_RS02605

50. GTP amine hydrolysis (spontaneous)
   GTP + H+ + H2O → Ammonium + XTP  (cytosol)
   Genes: none (spontaneous)

51. Nucleoside triphosphate pyrophosphorylase (xtp), EC 3.6.1.66
   H2O + XTP → H+ + Diphosphate + Xanthosine 5'-phosphate  (cytosol)
   Genes: rdgB

52. Guanylate cyclase, EC 4.6.1.2
   GTP → 3',5'-Cyclic GMP + Diphosphate  (cytosol)
   Genes: WP_033535052.1

53. 3',5'-cyclic-nucleotide phosphodiesterase, EC 3.1.4.35
   3',5'-Cyclic GMP + H2O → GMP + H+  (cytosol)
   Genes: DY259_RS00330 or DY259_RS10785

54. Guanylate kinase (GMP:ATP), EC 2.7.4.8
   ATP + GMP ⇌ ADP + GDP  (cytosol)
   Genes: gmk

55. 5'-nucleotidase (GMP), EC 3.1.3.5
   GMP + H2O → Guanosine + Phosphate  (cytosol)
   Genes: surE

56. Guanosine kinase, EC 2.7.1.73
   ATP + Guanosine → ADP + GMP + H+  (cytosol)

57. Guanine phosphoribosyltransferase, EC 2.4.2.8
   Guanine + 5-Phospho-alpha-D-ribose 1-diphosphate → GMP + Diphosphate  (cytosol)
   Genes: DY259_RS06895 or DY259_RS01705

58. Linear diguanylate phosphodiesterase
   H2O + 5-Phosphoguanylyl(3->5)guanosine → 2 GMP + H+  (cytosol)

59. Nucleoside-diphosphate kinase (ATP:GDP), EC 2.7.4.6
   ATP + GDP ⇌ ADP + GTP  (cytosol)
   Genes: ndk

60. Nucleoside-diphosphate kinase (ATP:UDP), EC 2.7.4.6
   ATP + UDP ⇌ ADP + UTP  (cytosol)
   Genes: ndk

61. Nicotinate-nucleotide adenylyltransferase, EC 2.7.7.18
   ATP + H+ + Nicotinate D-ribonucleotide ⇌ Deamino-NAD+ + Diphosphate  (cytosol)
   Genes: nadD

62. 5'-nucleotidase (dIMP)
   DIMP + H2O → Deoxyinosine + Phosphate  (cytosol)
   Genes: surE

63. 5'-nucleotidase (CMP), EC 3.1.3.91
   CMP + H2O → Cytidine + Phosphate  (cytosol)
   Genes: surE

64. 5'-nucleotidase (dAMP), EC 3.1.3.89
   DAMP + H2O → Deoxyadenosine + Phosphate  (cytosol)
   Genes: surE

65. Deoxyadenosine deaminase, EC 3.5.4.4
   Deoxyadenosine + H+ + H2O → Deoxyinosine + Ammonium  (cytosol)
   Genes: DY259_RS16400

66. 5'-nucleotidase (AMP), EC 3.1.3.5
   AMP + H2O → Adenosine + Phosphate  (cytosol)
   Genes: surE

67. Adenosine deaminase, EC 3.5.4.4
   Adenosine + H+ + H2O → Inosine + Ammonium  (cytosol)
   Genes: DY259_RS16400

68. Adenosine kinase, EC 2.7.1.74
   Adenosine + ATP → ADP + AMP + H+  (cytosol)
   Genes: DY259_RS02360

69. Nucleoside-triphosphatase (GTP), EC 3.6.5.6
   GTP + H2O → GDP + H+ + Phosphate  (cytosol)
   Genes: rsgA

70. Nucleoside triphosphate pyrophosphorylase (gtp), EC 3.6.1.8
   GTP + H2O → GMP + H+ + Diphosphate  (cytosol)
   Genes: DY259_RS02130

71. Ribonucleoside-diphosphate reductase (ADP), EC 1.17.4.1
   ADP + Reduced thioredoxin → DADP + H2O + Oxidized thioredoxin  (cytosol)
   Genes: trxA or DY259_RS09355 or (DY259_RS02380 and DY259_RS02385)

72. Ribonucleoside-diphosphate reductase (GDP), EC 1.17.4.1
   GDP + Reduced thioredoxin → DGDP + H2O + Oxidized thioredoxin  (cytosol)
   Genes: trxA or DY259_RS09355 or (DY259_RS02380 and DY259_RS02385)

73. Deoxyguanylate kinase (dGMP:ATP), EC 2.7.4.8
   ATP + DGMP ⇌ ADP + DGDP  (cytosol)
   Genes: gmk

74. Nucleoside-diphosphate kinase (ATP:dGDP), EC 2.7.4.6
   ATP + DGDP ⇌ ADP + DGTP  (cytosol)
   Genes: ndk

75. Nucleoside triphosphate pyrophosphorylase (dgtp), EC 3.6.1.19
   DGTP + H2O → DGMP + H+ + Diphosphate  (cytosol)
   Genes: DY259_RS02130

76. 5'-nucleotidase (dGMP), EC 3.1.3.89
   DGMP + H2O → Deoxyguanosine + Phosphate  (cytosol)
   Genes: surE

77. Nucleoside triphosphate tripolyhydrolase, EC 3.1.5.1
   DGTP + H2O → Deoxyguanosine + Inorganic triphosphate  (cytosol)
   Genes: DY259_RS20280

78. Ribonucleoside-diphosphate reductase (UDP), EC 1.17.4.1
   Reduced thioredoxin + UDP → DUDP + H2O + Oxidized thioredoxin  (cytosol)
   Genes: trxA or DY259_RS09355 or (DY259_RS02380 and DY259_RS02385)

Genes: DY259_RS16400, DY259_RS06395, adk, WP_033535052.1, DY259_RS02360, DY259_RS01705, DY259_RS11075, DY259_RS02290, lysS, DY259_RS18260, WP_051348230.1, cmk, DY259_RS19740, dcd, gmk, DY259_RS06320, DY259_RS08495, DY259_RS08500, DY259_RS08635, siaD, DY259_RS03235, DY259_RS03230, risA, WP_038855177.1, DY259_RS02605, tmk, dut, DY259_RS06895, DY259_RS08985, DY259_RS08995, DY259_RS09000, ndk, nadD, surE, DY259_RS07290, rsgA, DY259_RS02130, rdgB, DY259_RS20280, DY259_RS07210, DY259_RS00330, DY259_RS10785, trxA, DY259_RS09355, DY259_RS02380, DY259_RS02385, DY259_RS17850, pyrH, upp, DY259_RS08835

Subsystem: Nucleotide Salvage Pathway